Organism: Digitaria exilis
Source: MapMan bin assignment (PLAZA 5.0)

Genes assigned to this bin (3):
- Dexi1B01G0025470
- Dexi1A01G0026650
- Dexi5A01G0015540

MapMan bin: Protein homeostasis > proteolysis > metallopeptidase activities > M48 families > zinc metalloprotease (OMA1)
Identifier: 19.4.5.5.3
Parent bin: Protein homeostasis > proteolysis > metallopeptidase activities > M48 families
